Pathway: Ascorbate and aldarate metabolism - Candidatus Planktophila lacus
KEGG pathway plan00053
Organism: Candidatus Planktophila lacus (Prokaryotes > Bacteria > Actinomycetota > Planktophila)
The steps and any description are KEGG's general ones. This genome's genes are matched to them by orthology.
Class: Metabolism > Carbohydrate metabolism

[UDP-GlcA/GalA biosynthesis, UDP-Glc => UDP-GlcA => UDP-GalA (module M00999, complete in this genome)]
1. UDP-glucose => UDP-glucuronate. UDP-glucose + H2O + 2 NAD+ <=> UDP-glucuronate + 2 NADH + 2 H+ (R00286, EC 1.1.1.22). Catalysed by UDPglucose 6-dehydrogenase: A1s21148_05575.
2. UDP-glucuronate <=> UDP-D-galacturonate (R01385, EC 5.1.3.6). Catalysed by UDP-glucuronate 4-epimerase: A1s21148_00380.

[Further reactions]
* L-Ribulose 5-phosphate <=> D-Xylulose 5-phosphate (R05850, EC 5.1.3.4). Catalysed by L-ribulose-5-phosphate 4-epimerase: A1s21148_07055.
* D-Glucuronolactone <=> D-Glucarate. D-Glucuronolactone + NAD+ + 2 H2O <=> D-Glucarate + NADH + H+ (R02957, EC 1.2.1.3). Catalysed by aldehyde dehydrogenase (NAD+): A1s21148_05625.
* 2,5-Dioxopentanoate <=> 2-Oxoglutarate. 2,5-Dioxopentanoate + NADP+ + H2O <=> 2-Oxoglutarate + NADPH + H+ (R00264, EC 1.2.1.3). Catalysed by aldehyde dehydrogenase (NAD+): A1s21148_05625.

[Modules complete in this genome]
* UDP-GlcA/GalA biosynthesis, UDP-Glc => UDP-GlcA => UDP-GalA (M00999)
